# Thiamine metabolism - Schizosaccharomyces osmophilus (fission yeast)
KEGG pathway som00730
Organism: Schizosaccharomyces osmophilus (fission yeast) (Eukaryotes > Fungi > Ascomycetes > Schizosaccharomycetes)
The steps and any description are KEGG's general ones. This genome's genes are matched to them by orthology.
Class: Metabolism > Metabolism of cofactors and vitamins

[Thiamine biosynthesis, pyridoxal-5P => TMP/thiamine/TPP (module M00898, partly present)]
(1) Glycine + NAD+ => ADP-5-ethyl-4-methylthiazole-2-carboxylate. NAD+ + Glycine + [Protein]-L-cysteine <=> ADP-5-ethyl-4-methylthiazole-2-carboxylate + Nicotinamide + [Protein]-dehydroalanine + 3 H2O (R10685, EC 2.4.2.60). Catalysed by cysteine-dependent adenosine diphosphate thiazole synthase: thi2 (SOMG_00517).
(2) ADP-5-ethyl-4-methylthiazole-2-carboxylate => 2-(2-Carboxy-4-methylthiazol-5-yl)ethyl phosphate. Reaction R10711. No gene is listed for this step.
(3) New starting compound: Pyridoxal phosphate => 4-Amino-2-methyl-5-(phosphooxymethyl)pyrimidine. Pyridoxal phosphate + L-Histidine <=> 4-Amino-2-methyl-5-(phosphooxymethyl)pyrimidine (R10686). Catalysed by pyrimidine precursor biosynthesis enzyme: nmt1 (SOMG_02991).
(4) 4-Amino-2-methyl-5-(phosphooxymethyl)pyrimidine => 4-Amino-5-hydroxymethyl-2-methylpyrimidine diphosphate. ATP + 4-Amino-2-methyl-5-(phosphooxymethyl)pyrimidine <=> ADP + 4-Amino-5-hydroxymethyl-2-methylpyrimidine diphosphate (R04509, EC 2.7.4.7). Catalysed by hydroxymethylpyrimidine/phosphomethylpyrimidine kinase / thiaminase: SOMG_04351, SOMG_00640, SOMG_00641.
(5) 4-Amino-5-hydroxymethyl-2-methylpyrimidine diphosphate + 2-(2-Carboxy-4-methylthiazol-5-yl)ethyl phosphate => Thiamin monophosphate. 4-Amino-5-hydroxymethyl-2-methylpyrimidine diphosphate + 2-(2-Carboxy-4-methylthiazol-5-yl)ethyl phosphate <=> Thiamin monophosphate + Diphosphate + CO2 (R10712, EC 2.5.1.3). Catalysed by thiamine-phosphate diphosphorylase / hydroxyethylthiazole kinase: thi4 (SOMG_02003).
(6) Thiamin monophosphate => Thiamine. Thiamin monophosphate + H2O <=> Thiamine + Orthophosphate (R02135, EC 3.1.3.1, 3.1.3.2). Catalysed by alkaline phosphatase: pho8 (SOMG_03802); acid phosphatase: SOMG_03556, SOMG_01334, pho4 (SOMG_02624); low molecular weight phosphotyrosine protein phosphatase: stp1 (SOMG_04601).
(7) Thiamine => Thiamin diphosphate. Reaction R00619. No gene is listed for this step.

[Further reactions]
5-(2-Hydroxyethyl)-4-methylthiazole => 4-Methyl-5-(2-phosphooxyethyl)thiazole. ATP + 5-(2-Hydroxyethyl)-4-methylthiazole <=> ADP + 4-Methyl-5-(2-phosphooxyethyl)thiazole (R04448, EC 2.7.1.50). Catalysed by thiamine-phosphate diphosphorylase / hydroxyethylthiazole kinase: thi4.
4-Amino-5-hydroxymethyl-2-methylpyrimidine => 4-Amino-2-methyl-5-(phosphooxymethyl)pyrimidine. ATP + 4-Amino-5-hydroxymethyl-2-methylpyrimidine <=> ADP + 4-Amino-2-methyl-5-(phosphooxymethyl)pyrimidine (R03471, EC 2.7.1.49). Catalysed by hydroxymethylpyrimidine/phosphomethylpyrimidine kinase / thiaminase: SOMG_04351, SOMG_00640, SOMG_00641.
4-Amino-5-hydroxymethyl-2-methylpyrimidine diphosphate + 4-Methyl-5-(2-phosphooxyethyl)thiazole => Thiamin monophosphate. 4-Amino-5-hydroxymethyl-2-methylpyrimidine diphosphate + 4-Methyl-5-(2-phosphooxyethyl)thiazole <=> Diphosphate + Thiamin monophosphate (R03223, EC 2.5.1.3). Catalysed by thiamine-phosphate diphosphorylase / hydroxyethylthiazole kinase: thi4.
Thiamin diphosphate => Thiamin triphosphate. Thiamin diphosphate + ADP <=> Thiamin triphosphate + AMP (R11319, EC 2.7.4.3). Catalysed by adenylate kinase: adk1 (SOMG_02759).
Thiamine => 4-Amino-5-hydroxymethyl-2-methylpyrimidine + 5-(2-Hydroxyethyl)-4-methylthiazole. Thiamine + H2O <=> 4-Amino-5-hydroxymethyl-2-methylpyrimidine + 5-(2-Hydroxyethyl)-4-methylthiazole + H+ (R02133, EC 3.5.99.2). Catalysed by hydroxymethylpyrimidine/phosphomethylpyrimidine kinase / thiaminase: SOMG_04351, SOMG_00640, SOMG_00641.
4-Amino-5-aminomethyl-2-methylpyrimidine => 4-Amino-5-hydroxymethyl-2-methylpyrimidine. 4-Amino-5-aminomethyl-2-methylpyrimidine + H2O <=> 4-Amino-5-hydroxymethyl-2-methylpyrimidine + Ammonia (R09993, EC 3.5.99.2). Catalysed by hydroxymethylpyrimidine/phosphomethylpyrimidine kinase / thiaminase: SOMG_04351, SOMG_00640, SOMG_00641.
[Enzyme]-cysteine + L-Cysteine => [Enzyme]-S-sulfanylcysteine. [Enzyme]-cysteine + L-Cysteine <=> [Enzyme]-S-sulfanylcysteine + L-Alanine (R07460, EC 2.8.1.7). Catalysed by cysteine desulfurase: nfs1 (SOMG_03225).

[Compounds on the reference map, across all species]
NAD+; Pyridoxal phosphate; Pyruvate; Glycine; Thiamin diphosphate; L-Tyrosine; L-Cysteine; D-Glyceraldehyde 3-phosphate; Thiamine; Thiamin monophosphate; 4-Amino-5-hydroxymethyl-2-methylpyrimidine; Thiamine acetic acid; Thiamin triphosphate; Aminoimidazole ribotide; 5-(2-Hydroxyethyl)-4-methylthiazole; 4-Methyl-5-(2-phosphooxyethyl)thiazole; 4-Amino-2-methyl-5-(phosphooxymethyl)pyrimidine; 4-Amino-5-hydroxymethyl-2-methylpyrimidine diphosphate; Thiamine aldehyde; 1-Deoxy-D-xylulose 5-phosphate; Iminoglycine; Sulfur-carrier protein; [Enzyme]-cysteine; [Enzyme]-S-sulfanylcysteine; Adenylyl-[sulfur-carrier protein]; Thiocarboxy-[sulfur-carrier protein]; N-Formyl-4-amino-5-aminomethyl-2-methylpyrimidine; 2-[(2R,5Z)-2-Carboxy-4-methylthiazol-5(2H)-ylidene]ethyl phosphate; 2-(2-Carboxy-4-methylthiazol-5-yl)ethyl phosphate; 4-Amino-5-aminomethyl-2-methylpyrimidine; ADP-5-ethyl-4-methylthiazole-2-carboxylate

[Related pathways]
Glycolysis / Gluconeogenesis; Purine metabolism; Glycine, serine and threonine metabolism; Cysteine and methionine metabolism; Phenylalanine, tyrosine and tryptophan biosynthesis; Vitamin B6 metabolism
